A KEGG organism pathway
Organism: Geomonas oryzisoli (Prokaryotes > Bacteria > Thermodesulfobacteriota > Geomonas)
Derived from the reference map by orthology, which does not show that the pathway is active here.
Only part of this genome's gene assignments is listed here.

Reactions:
  Succinate + Quinone => Fumarate + Hydroquinone. Quinone + Succinate <=> Hydroquinone + Fumarate (R02164, EC 1.3.5.1). Catalysed by succinate dehydrogenase flavoprotein subunit: KP004_03860; succinate dehydrogenase iron-sulfur subunit: KP004_03865; succinate dehydrogenase cytochrome b subunit: KP004_03855.
  Ubiquinone + NADH + H+ => Ubiquinol + NAD+. Ubiquinone + NADH + H+ + 4 H+ <=> Ubiquinol + NAD+ + 4 H+ (R11945, EC 7.1.1.2). Catalysed by NADH-quinone oxidoreductase subunit A: KP004_18930, KP004_20520; NADH-quinone oxidoreductase subunit B: KP004_18925; NADH-quinone oxidoreductase subunit C: KP004_18920; NADH-quinone oxidoreductase subunit D: nuoD (KP004_18915); NADH-quinone oxidoreductase subunit E: nuoE (KP004_18910), nuoE (KP004_20510); NADH-quinone oxidoreductase subunit F: nuoF (KP004_18905), nuoF (KP004_20505); NADH-quinone oxidoreductase subunit G: KP004_18900, KP004_20500; NADH-quinone oxidoreductase subunit H: nuoH (KP004_18895), nuoH (KP004_20495); NADH-quinone oxidoreductase subunit I: nuoI (KP004_18890), nuoI (KP004_20485); NADH-quinone oxidoreductase subunit J: KP004_18885, KP004_20480; NADH-quinone oxidoreductase subunit K: nuoK (KP004_18880), nuoK (KP004_20475); NADH-quinone oxidoreductase subunit L: nuoL (KP004_18875), nuoL (KP004_20470); NADH-quinone oxidoreductase subunit M: KP004_18870, KP004_20465; NADH-quinone oxidoreductase subunit N: KP004_18865, KP004_20460; NADH-quinone oxidoreductase subunit B/C/D: KP004_20515.

Other genes on the map:
  KP004_13830: cbb3-type cytochrome c oxidase subunit I [K00404; EC 7.1.1.9]
  KP004_20210: cbb3-type cytochrome c oxidase subunit I [K00404; EC 7.1.1.9]
  KP004_20205: cbb3-type cytochrome c oxidase subunit II [K00405]
  KP004_14935: cytochrome bc complex cytochrome b subunit [K00412]
  KP004_09010: cytochrome ubiquinol oxidase subunit I [K00425; EC 7.1.1.7]
  KP004_13705: cytochrome ubiquinol oxidase subunit I [K00425; EC 7.1.1.7]
  KP004_09015: cytochrome d ubiquinol oxidase subunit II [K00426; EC 7.1.1.7]
  cydB (KP004_13700): cytochrome d ubiquinol oxidase subunit II [K00426; EC 7.1.1.7]
  ppk1 (KP004_15080): polyphosphate kinase 1 [K00937; EC 2.7.4.1]
  atpB (KP004_18990): F-type H+-transporting ATPase subunit a [K02108]
  atpE (KP004_18995): F-type H+-transporting ATPase subunit c [K02110]
  atpA (KP004_19100): F0F1 ATP synthase subunit alpha [K02111; EC 7.1.2.2, 7.2.2.1]
  atpD (KP004_19090): F0F1 ATP synthase subunit beta [K02112; EC 7.1.2.2, 7.2.2.1]
  atpG (KP004_19095): F-type H+-transporting ATPase subunit gamma [K02115]
  KP004_19830: protoheme IX farnesyltransferase [K02257; EC 2.5.1.141]
  ctaD (KP004_19810): cytochrome c oxidase subunit I [K02274; EC 7.1.1.9]
  coxB (KP004_19825): cytochrome c oxidase subunit II [K02275; EC 7.1.1.9]
  KP004_19815: cytochrome c oxidase subunit 3 family protein [K02276; EC 7.1.1.9]
  KP004_19820: cytochrome C oxidase subunit IV family protein [K02277; EC 7.1.1.9]
  KP004_02340: putative manganese-dependent inorganic diphosphatase [K15986; EC 3.6.1.1]

The pathway described above: Oxidative phosphorylation - Geomonas oryzisoli
KEGG pathway ger00190
Class: Metabolism > Energy metabolism

Modules complete in this genome:
  NADH:quinone oxidoreductase, prokaryotes (M00144)
  Cytochrome c oxidase, prokaryotes (M00155)
  F-type ATPase, prokaryotes and chloroplasts (M00157)
